starch biosynthesis in Candidatus Gallimonas gallistercoris
Subsystem of SRR22360824_bin.21 (ParkinsonLab/Chicken_microbiome), a genome-scale metabolic model of Candidatus Gallimonas gallistercoris. It holds 11 reactions and 10 genes.

1. alpha-D-Glucose 1-phosphate 1,6-phosphomutase (rxn00704_c0), EC 5.4.2.2, 2.7.5.1
   Glucose-1-phosphate <=> D-glucose-6-phosphate  (cytosol)
   Genes: k141_71903_1805_2695

2. D-glucose-6-phosphate aldose-ketose-isomerase (rxn00558_c0), EC 5.3.1.9
   D-glucose-6-phosphate <=> D-fructose-6-phosphate  (cytosol)
   Genes: k141_138224_1117_2367 or k141_40304_38443_39894

3. beta-D-Glucose 6-phosphate ketol-isomerase (rxn02380_c0), EC 5.3.1.9
   beta-D-Glucose 6-phosphate <=> D-fructose-6-phosphate  (cytosol)
   Genes: k141_71186_773_1687

4. alpha-D-Glucose 6-phosphate ketol-isomerase (rxn01977_c0), EC 5.3.1.9
   D-glucose-6-phosphate <=> beta-D-Glucose 6-phosphate  (cytosol)
   Genes: k141_183738_11739_10759

5. alpha-D-glucose 1,6-phosphomutase (rxn12204_c0), EC 5.4.2.2, 2.7.5.1
   Glucose-1-phosphate <=> beta-D-Glucose 6-phosphate  (cytosol)
   Genes: k141_40304_6482_5022

6. D-Ribose 1,5-phosphomutase (rxn00778_c0), EC 5.4.2.2, 2.7.5.1
   Ribose 1-phosphate <=> ribose-5-phosphate  (cytosol)
   Genes: k141_157253_510_2474

7. alpha-D-Hexose 1-phosphate 1,6-phosphomutase (rxn02379_c0), EC 5.4.2.2, 2.7.5.1
   alpha-D-Hexose 1-phosphate <=> alpha-D-Hexose 6-phosphate  (cytosol)
   Genes: k141_163402_2926_4263

8. 1,4-alpha-glucan branching enzyme (glycogen -> bglycogen) (rxn08605_c0), EC 2.4.1.18
   branching glycogen => Glycogen  (cytosol)

9. 1,4-alpha-glucan branching enzyme (rxn09399_c0), EC 2.4.1.18
   Amylose <=> Glycogen  (cytosol)
   Genes: k141_40304_6482_5022

10. D-Ribose 1,5-phosphomutase (rxn15115_c0), EC 5.4.2.2, 2.7.5.1
   Ribose 1-phosphate <=> alpha-D-Ribose 5-phosphate  (cytosol)
   Genes: k141_64666_3898_2972

11. alpha-D-Glucose 6-phosphate ketol-isomerase (rxn15364_c0), EC 5.3.1.9
   6-O-phosphonato-alpha-D-glucopyranose <=> 6-O-phosphonato-beta-D-fructofuranose  (cytosol)
   Genes: k141_53281_2093_1170